Cellular senescence - Alligator mississippiensis (American alligator)
KEGG pathway amj04218
Organism: Alligator mississippiensis (American alligator) (Eukaryotes > Animals > Reptiles > Crocodylia)
Projected from a reference pathway through KEGG orthologs, so not all of it need apply to this organism.
Class: Cellular Processes > Cell growth and death

Interactions and regulation (reference wiring, genes placed by orthology)
  TGFB1/TGFB2/TGFB3 activates TGFBR1/TGFBR2/102573702 [TGFBR2].
  TGFBR1/TGFBR2/102573702 [TGFBR2] activates SMAD2/SMAD3.
  CDK4/CDK6 binds CCND1/CCND2/CCND3.
  The complex of CDK4/CDK6 + CCND1/CCND2/CCND3 inhibits RB1/RBL1/RBL2 by phosphorylation.
  RB1/RBL1/RBL2 inhibits E2F1 group (E2F1, E2F2, E2F3, E2F5, E2F4).
  E2F1 group induces expression of MYBL2 and FOXM1.
  MYBL2 binds LIN9 group (LIN9, LIN37, LIN52, LIN54, RBBP4).
  FOXM1 binds LIN9 group.
  PIK3CD group (PIK3CD, PIK3CB, PIK3CA, PIK3R2, PIK3R1, PIK3R3) indirectly inhibits FOXO1/FOXO3.
  FOXO1/FOXO3 binds SMAD2/SMAD3.
  102558833 [MHC1] group (102558833 [MHC1], 102559065 [MHC1], 102559303 [MHC1], 102560511 [MHC1], 102560735 [MHC1], 102560891 [MHC1], 102561593 [MHC1], 102561818 [MHC1], 102562213 [MHC1], 102562567 [MHC1], 102564562 [MHC1], 102567030 [MHC1], 102567251 [MHC1], 102567483 [MHC1], 102571229 [MHC1], 102572318 [MHC1], 102574471 [MHC1], 102574843 [MHC1], 109280177 [MHC1]) indirectly induces expression of CDKN1D/CDKN1A.
  CDKN1D/CDKN1A inhibits the complex of CDK2 + CCNE2/CCNE1.
  The complex of CDK2 + CCNE2/CCNE1 inhibits RB1/RBL1/RBL2 by phosphorylation.
  SIRT1 inhibits FOXO3.
  FOXO3 induces expression of CDKN1D/CDKN1A.
  CDKN1D/CDKN1A inhibits the complex of CDK2 + CCNA2/CCNA1, the complex of CDK2 + CCNE2/CCNE1 and the complex of CDK4/CDK6 + CCND1/CCND2/CCND3.
  The complex of CDK4/CDK6 + CCND1/CCND2/CCND3 inhibits RB1/RBL1/RBL2 by phosphorylation.
  The complex of CDK2 + CCNE2/CCNE1 inhibits RB1/RBL1/RBL2 by phosphorylation.
  The complex of CDK2 + CCNA2/CCNA1 activates MYBL2 by phosphorylation.
  PTEN inhibits Phosphatidylinositol-3,4,5-trisphosphate.
  Phosphatidylinositol-3,4,5-trisphosphate activates AKT3/AKT1/AKT2.
  AKT3/AKT1/AKT2 inhibits FOXO3 and TSC1/TSC2 by phosphorylation.
  TSC1/TSC2 inhibits RHEB.
  RHEB activates MTOR.
  MTOR indirectly activates TP53.
  TP53 induces expression of CDKN1D/CDKN1A.
  The complex of SMAD2/SMAD3 + FOXO1/FOXO3 induces expression of CDKN1D/CDKN1A.
  CDK2 binds CCNE2/CCNE1.
  KRAS group (KRAS, NRAS, RRAS, RRAS2, MRAS, HRAS, 102575936 [KRAS]) activates PIK3CD group, RASSF5 and RAF1.
  KRAS group activates Hydroxyl radical/Hydrogen peroxide.
  PIK3CD group activates Phosphatidylinositol-3,4,5-trisphosphate.
  RASSF5 activates HIPK1 group (HIPK1, HIPK4, HIPK2, HIPK3) and PPP1CB/PPP1CC/PPP1CA.
  HIPK1 group activates TP53 by phosphorylation.
  PPP1CB/PPP1CC/PPP1CA activates RB1/RBL1/RBL2 by dephosphorylation.
  RAF1 activates MAP2K1/MAP2K2 by phosphorylation.
  MAP2K1/MAP2K2 activates MAPK1/106737342 [ERK]/109282845 [ERK] by phosphorylation.
  MAPK1/106737342 [ERK]/109282845 [ERK] activates ETS1 and MAPK14 group (MAPK14, MAPK11, MAPK12, MAPK13) by phosphorylation.
  MAPK14 group activates TP53 by phosphorylation.
  TP53 activates GADD45G/GADD45B/GADD45A.
  GADD45G/GADD45B/GADD45A inhibits the complex of CDK1 + CCNB1/CCNB2/CCNB3.
  Hydroxyl radical/Hydrogen peroxide activates MAP2K3/MAP2K6.
  MAP2K3/MAP2K6 activates MAPK14 group by phosphorylation.
  The complex of RASSF5 + BTRC/FBXW11 inhibits MDM2.
  MDM2 inhibits TP53.
  The complex of MRE11 + RAD50 + NBN binds RAD50.
  The complex of MRE11 + RAD50 + NBN activates ATM by phosphorylation.
  ATM inhibits SQSTM1.
  ATM activates CHEK2 by phosphorylation.
  CHEK2 activates TP53 by phosphorylation.
  SQSTM1 inhibits GATA4.
  GATA4 induces expression of TRAF3IP2.
  TRAF3IP2 indirectly activates NFKB1/RELA.
  The complex of RAD9A/RAD9B + RAD1 + 102562452 [HUS1] binds RAD1.
  The complex of RAD9A/RAD9B + RAD1 + 102562452 [HUS1] activates ATR by phosphorylation.
  ATR activates CHEK1 by phosphorylation.
  ATR inhibits SQSTM1.
  CHEK1 activates TP53 by phosphorylation.
  CHEK1 inhibits CDC25A by phosphorylation.
  CDC25A activates the complex of CDK1 + CCNB1/CCNB2/CCNB3, the complex of CDK2 + CCNE2/CCNE1 and the complex of CDK4/CDK6 + CCND1/CCND2/CCND3.
  The complex of CDK2 + CCNE2/CCNE1 inhibits RB1/RBL1/RBL2 by phosphorylation.
  The complex of CDK4/CDK6 + CCND1/CCND2/CCND3 inhibits RB1/RBL1/RBL2 by phosphorylation.
  SIRT1 inhibits TP53.
  CDK2 binds CCNA2/CCNA1.
  CDK1 binds CCNB1/CCNB2/CCNB3.
  Sirolimus inhibits MTOR.
  MTOR inhibits EIF4EBP1 by phosphorylation.
  MAPKAPK2 inhibits ZFP36L2/ZFP36L1 by phosphorylation.
  Calcium cation activates CALM3 group (CALM3, CALML6, CALM2, CALM1, CALML4, 102558691 [CALM]) and CAPN11/CAPN1/CAPN2.
  CALM3 group activates PPP3CB group (PPP3CB, PPP3CC, PPP3CA, PPP3R1).
  PPP3CB group activates NFATC1 group (NFATC1, NFATC2, NFATC3, NFATC4) by dephosphorylation.
  SLC25A6 group (SLC25A6, SLC25A31, SLC25A4, SLC25A5) binds the complex of SLC25A6 group + VDAC1/VDAC2/VDAC3 + PPID.

Genes
  PIK3CD (102564312): phosphatidylinositol-4,5-bisphosphate 3-kinase catalytic subunit delta [K00922; EC 2.7.1.153]
  PIK3CB (102571877): phosphatidylinositol-4,5-bisphosphate 3-kinase catalytic subunit beta [K00922; EC 2.7.1.153]
  PIK3CA (106737094): phosphatidylinositol-4,5-bisphosphate 3-kinase catalytic subunit alpha [K00922; EC 2.7.1.153]
  PTEN (102558284): phosphatase and tensin homolog [K01110; EC 3.1.3.16, 3.1.3.48, 3.1.3.67]
  CAPN11 (102557663): calpain-1 [K01367; EC 3.4.22.52]
  CAPN1 (102561469): calpain-1 [K01367; EC 3.4.22.52]
  CDK1 (102568663): cyclin dependent kinase 1 [K02087; EC 2.7.11.22, 2.7.11.23]
  CDK4 (102572556): cyclin-dependent kinase 4 [K02089; EC 2.7.11.22]
  CDK6 (102561028): cyclin-dependent kinase 6 [K02091; EC 2.7.11.22]
  CALM3 (102558596): calmodulin [K02183]
  102558691: calmodulin-alpha [K02183]
  CALML6 (102561470): calmodulin like 6 [K02183]
  CALM2 (102573656): calmodulin 2 [K02183]
  CALM1 (102574007): calmodulin 1 [K02183]
  CALML4 (102577125): calmodulin like 4 [K02183]
  CDK2 (102570724): cyclin-dependent kinase 2 [K02206; EC 2.7.11.22]
  CHEK1 (102574519): serine/threonine-protein kinase CHEK1 [K02216; EC 2.7.11.1]
  NFKB1 (102558052): nuclear factor kappa B subunit 1 [K02580]
  PIK3R2 (102567863): phosphoinositide-3-kinase regulatory subunit 2 [K02649]
  PIK3R1 (102570922): phosphoinositide-3-kinase regulatory subunit 1 [K02649]
  PIK3R3 (106737141): phosphoinositide-3-kinase regulatory subunit 3 [K02649]
  ETS1 (102571763): ETS proto-oncogene 1, transcription factor [K02678]
  RAD1 (102565444): cell cycle checkpoint protein [K02830; EC 3.1.11.2]
  HRAS (102562157): HRas proto-oncogene, GTPase [K02833]
  BTRC (102569199): beta-transducin repeat containing E3 ubiquitin protein ligase [K03362]
  FBXW11 (102572700): F-box and WD repeat domain containing 11 [K03362]
  CAPN2 (102560432): calpain-2 [K03853; EC 3.4.22.53]
  SERPINE1 (102563594): plasminogen activator inhibitor 1 [K03982]
  PPP3CB (102573328): protein phosphatase 3 catalytic subunit beta [K04348; EC 3.1.3.16]
  PPP3CC (102576061): protein phosphatase 3 catalytic subunit gamma [K04348; EC 3.1.3.16]
  PPP3CA (102576759): protein phosphatase 3 catalytic subunit alpha [K04348; EC 3.1.3.16]
  RAF1 (102576986): Raf-1 proto-oncogene, serine/threonine kinase [K04366; EC 2.7.11.1]
  MAP2K1 (102563228): mitogen-activated protein kinase kinase 1 [K04368; EC 2.7.12.2]
  MAP2K2 (106736997): mitogen-activated protein kinase kinase 2 [K04369; EC 2.7.12.2]
  MAPK1 (102561718): mitogen-activated protein kinase 1 [K04371; EC 2.7.11.24]
  106737342: mitogen-activated protein kinase 3 [K04371; EC 2.7.11.24]
  109282845: mitogen-activated protein kinase 3-like [K04371; EC 2.7.11.24]
  MYC (102561083): v-myc avian myelocytomatosis viral oncogene homolog [K04377]
  TGFBR2 (102567839): transforming growth factor beta receptor 2 [K04388; EC 2.7.11.30]
  102573702: TGF-beta receptor type-2 [K04388; EC 2.7.11.30]
  GADD45G (102560377): growth arrest and DNA damage inducible gamma [K04402]
  GADD45B (102570271): growth arrest and DNA damage inducible beta [K04402]
  GADD45A (102575022): growth arrest and DNA damage inducible alpha [K04402]
  MAP2K3 (102566638): mitogen-activated protein kinase kinase 3 [K04432; EC 2.7.12.2]
  MAP2K6 (106736984): mitogen-activated protein kinase kinase 6 [K04433; EC 2.7.12.2]
  MAPK14 (102565670): mitogen-activated protein kinase 14 [K04441; EC 2.7.11.24]
  MAPK11 (102571177): mitogen-activated protein kinase 11 [K04441; EC 2.7.11.24]
  MAPK12 (102571419): mitogen-activated protein kinase 12 [K04441; EC 2.7.11.24]
  MAPK13 (106736779): mitogen-activated protein kinase 13 [K04441; EC 2.7.11.24]
  MAPKAPK2 (102563674): mitogen-activated protein kinase-activated protein kinase 2 [K04443; EC 2.7.11.1]
  NFATC1 (102559296): nuclear factor of activated T-cells 1 [K04446]
  TP53 (102570618): tumor protein p53 [K04451]
  AKT3 (102558879): AKT serine/threonine kinase 3 [K04456; EC 2.7.11.1]
  AKT1 (102564996): AKT serine/threonine kinase 1 [K04456; EC 2.7.11.1]
  AKT2 (102574794): RAC-beta serine/threonine-protein kinase [K04456; EC 2.7.11.1]
  SMAD2 (102564903): SMAD family member 2 [K04500]
  CCND1 (102563714): cyclin D1 [K04503]
  TGFBR1 (102568992): transforming growth factor beta receptor 1 [K04674; EC 2.7.11.30]
  RBL1 (102575140): RB transcriptional corepressor like 1 [K04681]
  E2F5 (102561442): E2F transcription factor 5 [K04682]
  E2F4 (102565148): E2F transcription factor 4 [K04682]
  ATM (102567445): serine-protein kinase ATM [K04728; EC 2.7.11.1]
  RELA (102573364): RELA proto-oncogene, NF-kB subunit [K04735]
  CACNA1D (102576817): calcium voltage-gated channel subunit alpha1 D [K04851]
  ITPR1 (102561752): inositol 1,4,5-trisphosphate receptor type 1 [K04958]
  ITPR2 (102570264): inositol 1,4,5-trisphosphate receptor type 2 [K04959]
  ITPR3 (102567087): inositol 1,4,5-trisphosphate receptor type 3 [K04960]
  TRPV4 (102560425): transient receptor potential cation channel subfamily V member 4 [K04973]
  TRPM7 (102566660): transient receptor potential cation channel subfamily M member 7 [K04982; EC 2.7.11.1]
  IL6 (102567649): interleukin 6 [K05405]
  VDAC1 (102575894): voltage dependent anion channel 1 [K05862]
  SLC25A6 (102562521): solute carrier family 25 member 6 [K05863]
  SLC25A31 (102565969): solute carrier family 25 member 31 [K05863]
  SLC25A4 (102576169): solute carrier family 25 member 4 [K05863]
  SLC25A5 (106736959): solute carrier family 25 member 5 [K05863]
  PPID (102562702): peptidyl-prolyl isomerase D [K05864; EC 5.2.1.8]
  CCNB1 (102573326): cyclin B1 [K05868]
  PPP3R1 (106737480): protein phosphatase 3 regulatory subunit B, alpha [K06268]
  PPP1CB (102560817): protein phosphatase 1 catalytic subunit beta [K06269; EC 3.1.3.16]
  PPP1CC (102564750): protein phosphatase 1 catalytic subunit gamma [K06269; EC 3.1.3.16]
  PPP1CA (102565419): protein phosphatase 1 catalytic subunit alpha [K06269; EC 3.1.3.16]
  RB1 (102564411): RB transcriptional corepressor 1 [K06618]
  E2F3 (102560678): E2F transcription factor 3 [K06620]
  CDKN1D (102567302): cyclin-dependent kinase inhibitor 1A [K06625]
  CDKN1A (102568235): cyclin-dependent kinase inhibitor 1A [K06625]
  CCNE2 (102568414): G1/S-specific cyclin-E1 [K06626]
  CCNE1 (102569019): G1/S-specific cyclin-E1 [K06626]
  CCNA2 (102568074): cyclin A2 [K06627]
  CCNA1 (102570094): cyclin A1 [K06627]
  ATR (102558385): serine/threonine-protein kinase ATR [K06640; EC 2.7.11.1]
  CHEK2 (102574431): serine/threonine-protein kinase CHEK2 [K06641; EC 2.7.11.1]
  MDM2 (102561091): MDM2 proto-oncogene [K06643; EC 2.3.2.27]
  CDC25A (102569214): cell division cycle 25A [K06645; EC 3.1.3.48]
  102558833: major histocompatibility complex class I-related gene protein [K06751]
  102559065: major histocompatibility complex class I-related gene protein [K06751]
  102559303: major histocompatibility complex class I-related gene protein [K06751]
  102560511: major histocompatibility complex class I-related gene protein [K06751]
  102560735: major histocompatibility complex class I-related gene protein-like [K06751]
  102560891: class I histocompatibility antigen, F10 alpha chain [K06751]
  102561593: major histocompatibility complex class I-related gene protein [K06751]
  102561818: class I histocompatibility antigen, Gogo-C*0203 alpha chain [K06751]
  102562213: major histocompatibility complex class I-related gene protein [K06751]
  102562567: major histocompatibility complex class I-related gene protein [K06751]
  102564562: class I histocompatibility antigen, F10 alpha chain-like [K06751]
  102567030: major histocompatibility complex class I-related gene protein-like [K06751]
  102567251: major histocompatibility complex class I-related gene protein-like [K06751]
  102567483: major histocompatibility complex class I-related gene protein [K06751]
  102571229: major histocompatibility complex class I-related gene protein [K06751]
  102572318: H-2 class I histocompatibility antigen, Q9 alpha chain [K06751]
  102574471: major histocompatibility complex class I-related gene protein [K06751]
  102574843: class I histocompatibility antigen, F10 alpha chain-like [K06751]
  109280177: major histocompatibility complex class I-related gene protein-like [K06751]
  FOXO1 (102576430): forkhead box O1 [K07201]
  MTOR (102574334): mechanistic target of rapamycin [K07203; EC 2.7.11.1]
  EIF4EBP1 (102575532): eukaryotic translation initiation factor 4E binding protein 1 [K07205]
  TSC1 (102560300): tuberous sclerosis 1 [K07206]
  TSC2 (102558178): tuberous sclerosis 2 [K07207]
  RHEB (102567948): Ras homolog enriched in brain [K07208]
  KRAS (102574430): KRAS proto-oncogene, GTPase [K07827]
  102575936: GTPase HRas [K07827]
  NRAS (102566357): neuroblastoma RAS viral oncogene homolog [K07828]
  RRAS (102560726): related RAS viral (r-ras) oncogene homolog [K07830]
  RRAS2 (102573349): related RAS viral (r-ras) oncogene homolog 2 [K07830]
  MRAS (102573274): muscle RAS oncogene homolog [K07831]
  RASSF5 (102568940): Ras association domain-containing protein 5 [K08015]
  HIPK1 (102559377): homeodomain interacting protein kinase [K08826; EC 2.7.11.1]
  HIPK4 (102577111): homeodomain interacting protein kinase [K08826; EC 2.7.11.1]
  HIPK2 (102577326): homeodomain interacting protein kinase [K08826; EC 2.7.11.1]
  HIPK3 (106736982): homeodomain interacting protein kinase [K08826; EC 2.7.11.1]
  GATA4 (102568720): GATA binding protein 4 [K09183]
  E2F2 (109283792): E2F transcription factor 2 [K09389]
  FOXM1 (102569782): forkhead box M1 [K09406]
  FOXO3 (106737273): forkhead box O3 [K09408]
  CXCL8 (102567477): interleukin-8 [K10030]
  102567713: interleukin-8-like [K10030]
  IL8L1 (102568190): interleukin-8 [K10030]
  IL8 (102574675): interleukin-8 [K10030]
  IGFBP3 (102573354): insulin like growth factor binding protein 3 [K10138]
  CCND2 (102564576): G1/S-specific cyclin-D2 [K10151]
  CCND3 (102560290): G1/S-specific cyclin-D3 [K10152]
  RBBP4 (102559581): histone-binding protein RBBP4 [K10752]
  MRE11 (102567224): double-strand break repair protein MRE11 [K10865]
  RAD50 (102560605): DNA repair protein RAD50 [K10866; EC 3.6.-.-]
  NBN (102572170): nibrin [K10867]
  102562452: HUS1 checkpoint protein [K10903]
  RAD9A (102568828): cell cycle checkpoint control protein RAD9A [K10994; EC 3.1.11.2]
  RAD9B (102565215): cell cycle checkpoint control protein RAD9B [K10995]
  SIRT1 (102561292): sirtuin 1 [K11411; EC 2.3.1.286]
  TGFB1 (102567067): transforming growth factor beta 1 [K13375]
  TGFB2 (102562163): transforming growth factor beta 2 [K13376]
  TGFB3 (102563668): transforming growth factor beta 3 [K13377]
  SQSTM1 (102571004): sequestosome 1 [K14381]
  VDAC2 (102559245): voltage dependent anion channel 2 [K15040]
  VDAC3 (102561657): voltage dependent anion channel 3 [K15041]
  RBL2 (102575184): RB transcriptional corepressor like 2 [K16332]
  NFATC2 (102565601): nuclear factor of activated T-cells 2 [K17332]
  NFATC3 (102558779): nuclear factor of activated T-cells 3 [K17333]
  NFATC4 (102568643): nuclear factor of activated T-cells 4 [K17334]
  E2F1 (102576551): E2F transcription factor 1 [K17454]
  ZFP36L2 (102559857): ZFP36 ring finger protein like 2 [K18753]
  ZFP36L1 (102568619): ZFP36 ring finger protein like 1 [K18753]
  MCU (102559262): mitochondrial calcium uniporter [K20858]
  TRAF3IP2 (102575300): adaptor protein CIKS [K21124]
  MYBL2 (102559359): MYB proto-oncogene like 2 [K21769]
  CCNB2 (102564267): cyclin B2 [K21770]
  CCNB3 (102570330): cyclin B3 [K21771]
  LIN9 (102559797): protein lin-9 [K21773]
  LIN37 (102568350): protein lin-37 [K21774]
  LIN52 (102558642): protein lin-52 [K21775]
  LIN54 (102572646): protein lin-54 [K21776]
  SMAD3 (102564680): SMAD family member 3 [K23605]
